MapMan bin: RNA processing > RNA surveillance > exosome complex > associated co-factor activities > Nuclear Exosome Targeting (NEXT) activation complex > component ZCCHC8
Species: Aquilegia oxysepala
Database: MapMan bin assignment (PLAZA 5.0)
Identifier: 16.4.1.2.3.3
Parent bin: RNA processing > RNA surveillance > exosome complex > associated co-factor activities > Nuclear Exosome Targeting (NEXT) activation complex

Genes assigned to this bin (1):
- Aqoxy3G00424
